Ras signaling pathway - Nyctereutes procyonoides (raccoon dog)
KEGG pathway npo04014
Organism: Nyctereutes procyonoides (raccoon dog) (Eukaryotes > Animals > Mammals > Carnivora)
Projected from a reference pathway through KEGG orthologs, so not all of it need apply to this organism.
Class: Environmental Information Processing > Signal transduction

[Interactions and regulation (reference wiring, genes placed by orthology)]
* GDP binds HRAS group (HRAS, KRAS, NRAS, MRAS, RRAS, RRAS2).
* NF1 activates HRAS group.
* HRAS group activates RASSF1, RASSF5, TIAM1, PIK3CD group (PIK3CD, PIK3CA, PIK3CB, PIK3R1, PIK3R3, PIK3R2), AFDN, RAF1, RALGDS, RGL1, RGL2, PLCE1, RIN1 and RALBP1.
* HRAS group inhibits BRAP and RAPGEF5.
* RASSF5 activates STK4.
* RASSF1 activates STK4 and TIAM1.
* RASSF1 binds RASSF5.
* STK4 binds STK4.
* TIAM1 activates RAC1/RAC2/RAC3.
* RAC1/RAC2/RAC3 activates PAK1 group (PAK1, PAK2, PAK3, PAK4, PAK5, PAK6) and RHOA.
* PIK3CD group activates RAC1/RAC2/RAC3.
* PIK3CD group activates Phosphatidylinositol-3,4,5-trisphosphate.
* Phosphatidylinositol-3,4,5-trisphosphate activates TIAM1 and AKT1 group (AKT1, AKT2, AKT3, 129514778 [AKT], 129517633 [AKT]).
* AKT1 group activates IKBKG/CHUK/IKBKB.
* AKT1 group inhibits BAD and RALGAPA1/RALGAPA2/RALGAPB by phosphorylation.
* AKT1 group inhibits FOXO4.
* BAD inhibits BCL2L1.
* IKBKG/CHUK/IKBKB activates NFKB1/RELA.
* RALGAPA1/RALGAPA2/RALGAPB inhibits RALA/RALB.
* RALA/RALB activates MAPK9/MAPK10/MAPK8, EXOC2, PLD2/PLD1 and RALBP1.
* EXOC2 activates TBK1.
* TBK1 activates REL.
* RALBP1 activates CDC42/129520729 [CDC42] and RAC1/RAC2/RAC3.
* CDC42/129520729 [CDC42] activates MAPK9/MAPK10/MAPK8.
* FOXO4 activates FASLG.
* RGL2 activates RALA/RALB.
* RGL1 activates RALA/RALB.
* RALGDS activates RALA/RALB.
* RAF1 activates MAP2K1/MAP2K2 by phosphorylation.
* MAP2K1/MAP2K2 activates MAPK1/MAPK3/129502349 [ERK] by phosphorylation.
* MAPK1/MAPK3/129502349 [ERK] activates PLA1A group (PLA1A, PLA2G3, PLA2G1B, PLA2G12B, PLA2G2D, PLA2G5, PLA2G2C, PLA2G2F, PLA2G12A, PLA2G4B, PLA2G4E, PLA2G4D, PLA2G4F, PLA2G4A, PLA2G6, PLAAT3, 129514271 [PLA2G], 129519852 [PLA2G]), ELK1 and ETS1/ETS2.
* RAPGEF5 activates RAP1A/RAP1B.
* BRAP inhibits KSR1/KSR2.
* PLCE1 activates Diacylglycerol and D-myo-Inositol 1,4,5-trisphosphate.
* Diacylglycerol activates PRKCA/PRKCB/PRKCG.
* RALBP1 activates ARF6.
* ARF6 activates RAC1.
* RIN1 activates ABL1/ABL2/129517984 [ABL1] and RAB5A/RAB5B/RAB5C.
* RASA1 group (RASA1, RASA2, RASA3, RASA4B, SYNGAP1, RASAL1, RASAL2, RASAL3) activates HRAS group.
* EGF group (EGF, TGFA, FGF1, FGF2, FGF8, FGF17, FGF4, FGF5, FGF3, FGF6, FGF9, FGF7, FGF10, FGF18, FGF20, FGF16, FGF22, FGF19, FGF21, FGF23, NGF, BDNF, NTF3, NTF4, INS, IGF1, IGF2, PDGFA, PDGFB, PDGFD, PDGFC, CSF1, KITLG, FLT3LG, VEGFA, VEGFB, PGF, VEGFC, VEGFD, HGF, ANGPT1, ANGPT2, ANGPT4, EFNA5, EFNA1, EFNA3, EFNA4, EFNA2) activates EGFR group (EGFR, FGFR1, FGFR2, FGFR3, FGFR4, NGFR, NTRK1, NTRK2, INSR, IGF1R, PDGFRA, PDGFRB, CSF1R, KIT, FLT3, FLT1, FLT4, KDR, MET, TEK, EPHA2, 129505409 [KIT], 129517366 [KIT]).
* EGFR group activates SHC1 group (SHC1, SHC2, SHC3, SHC4).
* SHC1 group binds GRB2.
* GRB2 binds GAB1/GAB2 and PTPN11/129497322 [PTPN11].
* GRB2 activates SOS2/SOS1.
* SOS2/SOS1 activates HRAS group.
* 129514977 [TRAV] activates 129511715 [ZAP70].
* 129511715 [ZAP70] activates LAT.
* LAT activates PLCG1/PLCG2.
* PLCG1/PLCG2 activates Diacylglycerol.
* Diacylglycerol indirectly activates RASGRP1 group (RASGRP1, RASGRP2, RASGRP3, RASGRP4).
* RASGRP1 group activates HRAS group.
* HTR7 activates GNB1 group (GNB1, GNB2, GNB3, GNB4, GNB5, GNG2, GNG3, GNG4, GNG5, GNG7, GNG8, GNG10, GNG11, GNG12, GNG14, GNG13, GNGT1, GNGT2, 129520847 [GNG5]).
* HTR7 indirectly activates 3',5'-Cyclic AMP and Calcium cation.
* 3',5'-Cyclic AMP activates PRKACB/PRKACA.
* PRKACB/PRKACA activates RASGRF1/RASGRF2 by phosphorylation.
* RASGRF1/RASGRF2 activates HRAS group.
* GNB1 group activates RASGRF1/RASGRF2.
* Calcium cation activates CALM1 group (CALM1, CALML6, CALM3, CALML4, CALM2, CALML5, 129513685 [CALM]).
* CALM1 group activates RASGRF1/RASGRF2.
* GTP binds HRAS group.
* SHOC2 binds HRAS group and RAF1.
* SOS2/SOS1 activates HRAS/KRAS/NRAS and MRAS.
* MRAS activates RASSF5, PIK3CD group, AFDN and RAPGEF5.
* HRAS/KRAS/NRAS activates RASSF5, TIAM1, PIK3CD group, AFDN, RAF1, BRAP, RALGDS, PLCE1 and RIN1.
* RASGRP1 group activates HRAS/KRAS/NRAS.
* RASGRF1 activates HRAS/KRAS/NRAS, MRAS and RRAS.
* RRAS activates RASSF5, PIK3CD group, RAF1, RALGDS, PLCE1 and RALBP1.

[Genes]
* PIK3CD (129496789): phosphatidylinositol 4,5-bisphosphate 3-kinase catalytic subunit delta isoform isoform X1 [K00922; EC 2.7.1.153]
* PIK3CA (129498637): phosphatidylinositol 4,5-bisphosphate 3-kinase catalytic subunit alpha isoform [K00922; EC 2.7.1.153]
* PIK3CB (129507069): phosphatidylinositol 4,5-bisphosphate 3-kinase catalytic subunit beta isoform [K00922; EC 2.7.1.153]
* PLA2G3 (129508345): secretory phospholipase A2 [K01047; EC 3.1.1.4]
* PLA2G1B (129508367): secretory phospholipase A2 [K01047; EC 3.1.1.4]
* PLA2G12B (129509347): secretory phospholipase A2 [K01047; EC 3.1.1.4]
* PLA2G2D (129513272): secretory phospholipase A2 [K01047; EC 3.1.1.4]
* PLA2G5 (129513303): secretory phospholipase A2 [K01047; EC 3.1.1.4]
* PLA2G2C (129513595): secretory phospholipase A2 [K01047; EC 3.1.1.4]
* PLA2G2F (129513961): secretory phospholipase A2 [K01047; EC 3.1.1.4]
* 129514271: secretory phospholipase A2 [K01047; EC 3.1.1.4]
* 129519852: secretory phospholipase A2 [K01047; EC 3.1.1.4]
* PLA2G12A (129521242): secretory phospholipase A2 [K01047; EC 3.1.1.4]
* PLD2 (129497555): LOW QUALITY PROTEIN: phospholipase D2 [K01115; EC 3.1.4.4]
* PLD1 (129498486): phospholipase D1 isoform X1 [K01115; EC 3.1.4.4]
* PLCG1 (129493567): 1-phosphatidylinositol 4,5-bisphosphate phosphodiesterase gamma-1 isoform X1 [K01116; EC 3.1.4.11]
* BAD (129503119): bcl2-associated agonist of cell death [K02158]
* CALM1 (129495972): calmodulin-1 [K02183]
* CALML6 (129497741): calmodulin-like protein 6 [K02183]
* CALM3 (129500769): calmodulin-3 [K02183]
* CALML4 (129506414): calmodulin-like protein 4 isoform X1 [K02183]
* CALM2 (129511712): calmodulin-2 isoform X1 [K02183]
* 129513685: calmodulin-like protein 3 [K02183]
* CALML5 (129513765): calmodulin-like protein 5 [K02183]
* NFKB1 (129521190): nuclear factor NF-kappa-B p105 subunit isoform X1 [K02580]
* NGF (129501424): beta-nerve growth factor [K02582]
* NGFR (129512781): LOW QUALITY PROTEIN: tumor necrosis factor receptor superfamily member 16 [K02583]
* PIK3R1 (129513452): phosphatidylinositol 3-kinase regulatory subunit alpha isoform X1 [K02649]
* PIK3R3 (129520803): phosphatidylinositol 3-kinase regulatory subunit gamma isoform X1 [K02649]
* PIK3R2 (129522073): phosphatidylinositol 3-kinase regulatory subunit beta [K02649]
* PRKCA (129494612): protein kinase C alpha type [K02677; EC 2.7.11.13]
* ETS1 (129497565): C-ets-1 [K02678]
* HRAS (129494224): GTPase HRas isoform X1 [K02833]
* SOS2 (129496132): son of sevenless homolog 2 [K03099]
* SOS1 (129510881): son of sevenless homolog 1 isoform X1 [K03099]
* NTRK1 (129509029): high affinity nerve growth factor receptor [K03176; EC 2.7.10.1]
* HTR7 (129515548): 5-hydroxytryptamine receptor 7 isoform X1 [K04163]
* PRKACB (129519960): cAMP-dependent protein kinase catalytic subunit beta isoform X1 [K04345; EC 2.7.11.11]
* PRKACA (129521768): cAMP-dependent protein kinase catalytic subunit alpha isoform X1 [K04345; EC 2.7.11.11]
* GNG12 (129519244): guanine nucleotide-binding protein G(I)/G(S)/G(O) subunit gamma-12 [K04347]
* GNG14 (129521436): putative guanine nucleotide-binding protein G(I)/G(S)/G(O) subunit gamma-14 [K04347]
* RASGRF1 (129510417): Ras-specific guanine nucleotide-releasing factor 1 [K04349]
* RASGRP1 (129504178): LOW QUALITY PROTEIN: RAS guanyl-releasing protein 1 [K04350]
* RASA1 (129521081): ras GTPase-activating protein 1 [K04352]
* RAP1A (129501387): ras-related protein Rap-1A [K04353]
* BDNF (129504949): brain-derived neurotrophic factor [K04355]
* NTF3 (129503463): neurotrophin 3 [K04356]
* EGF (129521218): pro-epidermal growth factor isoform X1 [K04357]
* FGF8 (129493821): fibroblast growth factor 8 isoform X1 [K04358]
* FGF17 (129493891): fibroblast growth factor 17 isoform X1 [K04358]
* FGF4 (129499133): LOW QUALITY PROTEIN: fibroblast growth factor 4 [K04358]
* FGF5 (129501850): fibroblast growth factor 5 isoform X1 [K04358]
* FGF3 (129503172): fibroblast growth factor 3 [K04358]
* FGF6 (129503472): fibroblast growth factor 6 isoform X1 [K04358]
* FGF9 (129504579): fibroblast growth factor 9 [K04358]
* FGF7 (129506303): fibroblast growth factor 7 isoform X1 [K04358]
* FGF10 (129509339): fibroblast growth factor 10 [K04358]
* FGF18 (129509565): fibroblast growth factor 18 [K04358]
* FGF20 (129516186): fibroblast growth factor 20 [K04358]
* FGF16 (129518363): fibroblast growth factor 16 [K04358]
* FGF22 (129521996): fibroblast growth factor 22 isoform X1 [K04358]
* PDGFA (129519919): platelet-derived growth factor subunit A [K04359]
* NTRK2 (129499796): BDNF/NT-3 growth factors receptor isoform X1 [K04360; EC 2.7.10.1]
* EGFR (129494118): epidermal growth factor receptor isoform X1 [K04361; EC 2.7.10.1]
* FGFR1 (129515655): fibroblast growth factor receptor 1 isoform X1 [K04362; EC 2.7.10.1]
* PDGFRA (129520020): platelet-derived growth factor receptor alpha isoform X1 [K04363; EC 2.7.10.1]
* GRB2 (129511906): growth factor receptor-bound protein 2 [K04364]
* RAF1 (129522592): RAF proto-oncogene serine/threonine-protein kinase isoform X1 [K04366; EC 2.7.11.1]
* MAP2K1 (129506345): dual specificity mitogen-activated protein kinase kinase 1 [K04368; EC 2.7.12.2]
* MAP2K2 (129522322): dual specificity mitogen-activated protein kinase kinase 2 [K04369; EC 2.7.12.2]
* 129502349: mitogen-activated protein kinase 1/3 [K04371; EC 2.7.11.24]
* MAPK1 (129507918): mitogen-activated protein kinase 1 [K04371; EC 2.7.11.24]
* MAPK3 (129519082): mitogen-activated protein kinase 3 [K04371; EC 2.7.11.24]
* ELK1 (129518389): ETS domain-containing protein Elk-1 [K04375]
* FASLG (129506047): tumor necrosis factor ligand superfamily member 6 [K04389]
* RAC1 (129519689): ras-related C3 botulinum toxin substrate 1 isoform X1 [K04392]
* CDC42 (129514007): cell division control protein 42 homolog isoform X1 [K04393]
* 129520729: cell division control protein 42 homolog [K04393]
* PAK1 (129506775): serine/threonine-protein kinase PAK 1 [K04409; EC 2.7.11.1]
* PAK2 (129503793): serine/threonine-protein kinase PAK 2 [K04410; EC 2.7.11.1]
* STK4 (129495834): serine/threonine kinase 4 [K04411]
* MAPK9 (129494670): mitogen-activated protein kinase 9 isoform X1 [K04440; EC 2.7.11.24]
* MAPK10 (129501796): mitogen-activated protein kinase 10 isoform X1 [K04440; EC 2.7.11.24]
* MAPK8 (129522825): mitogen-activated protein kinase 8 isoform X1 [K04440; EC 2.7.11.24]
* AKT1 (129495892): RAC-alpha serine/threonine-protein kinase [K04456; EC 2.7.11.1]
* AKT2 (129499851): RAC-beta serine/threonine-protein kinase isoform X1 [K04456; EC 2.7.11.1]
* AKT3 (129508823): RAC-gamma serine/threonine-protein kinase [K04456; EC 2.7.11.1]
* 129514778: RAC serine/threonine-protein kinase [K04456; EC 2.7.11.1]
* 129517633: RAC serine/threonine-protein kinase [K04456; EC 2.7.11.1]
* CHUK (129493669): inhibitor of nuclear factor kappa-B kinase subunit alpha isoform X1 [K04467; EC 2.7.11.10]
* RHOA (129521354): transforming protein RhoA [K04513]
* INS (129503213): insulin [K04526]
* INSR (129521674): insulin receptor isoform X1 [K04527; EC 2.7.10.1]
* GNB1 (129497735): guanine nucleotide-binding protein G(I)/G(S)/G(T) subunit beta-1 [K04536]
* GNB2 (129520313): guanine nucleotide-binding protein G(I)/G(S)/G(T) subunit beta-2 [K04537]
* GNB4 (129498348): guanine nucleotide-binding protein subunit beta-4 [K04538]
* GNB5 (129506463): guanine nucleotide-binding protein subunit beta-5 isoform X1 [K04539]
* GNG3 (129501173): guanine nucleotide-binding protein G(I)/G(S)/G(O) subunit gamma-3 [K04540]
* GNG4 (129499161): guanine nucleotide-binding protein G(I)/G(S)/G(O) subunit gamma-4 isoform X1 [K04541]
* GNG5 (129520219): guanine nucleotide-binding protein G(I)/G(S)/G(O) subunit gamma-5 [K04542]
* 129520847: guanine nucleotide-binding protein G(I)/G(S)/G(O) subunit gamma-5-like [K04542]
* GNG7 (129522362): guanine nucleotide-binding protein G(I)/G(S)/G(O) subunit gamma-7 [K04543]
* GNG8 (129499702): guanine nucleotide-binding protein G(I)/G(S)/G(O) subunit gamma-8 [K04544]
* GNG10 (129494664): guanine nucleotide-binding protein G(I)/G(S)/G(O) subunit gamma-10 [K04545]
* GNG11 (129498223): guanine nucleotide-binding protein G(I)/G(S)/G(O) subunit gamma-11 [K04546]
* GNG13 (129519415): guanine nucleotide-binding protein G(I)/G(S)/G(O) subunit gamma-13 [K04547]
* GNGT1 (129498294): guanine nucleotide-binding protein G(T) subunit gamma-T1 [K04548]
* GNGT2 (129512848): guanine nucleotide-binding protein G(I)/G(S)/G(O) subunit gamma-T2 [K04549]
* BCL2L1 (129496481): bcl-2-like protein 1 [K04570]
* RELA (129503049): transcription factor p65 isoform X1 [K04735]
* IGF1R (129510268): insulin-like growth factor 1 receptor [K05087; EC 2.7.10.1]
* PDGFRB (129509546): platelet-derived growth factor receptor beta isoform X1 [K05089; EC 2.7.10.1]
* CSF1R (129509327): macrophage colony-stimulating factor 1 receptor isoform X1 [K05090; EC 2.7.10.1]
* 129505409: mast/stem cell growth factor receptor Kit-like isoform X1 [K05091; EC 2.7.10.1]
* 129517366: mast/stem cell growth factor receptor Kit-like [K05091; EC 2.7.10.1]
* KIT (129520654): mast/stem cell growth factor receptor Kit [K05091; EC 2.7.10.1]
* FLT3 (129504598): receptor-type tyrosine-protein kinase FLT3 [K05092; EC 2.7.10.1]
* FGFR2 (129523284): fibroblast growth factor receptor 2 isoform X1 [K05093; EC 2.7.10.1]
* FGFR3 (129510326): fibroblast growth factor receptor 3 isoform X1 [K05094; EC 2.7.10.1]
* FGFR4 (129509471): fibroblast growth factor receptor 4 isoform X1 [K05095; EC 2.7.10.1]
* FLT1 (129504554): vascular endothelial growth factor receptor 1 isoform X1 [K05096; EC 2.7.10.1]
* FLT4 (129494895): vascular endothelial growth factor receptor 3 isoform X1 [K05097; EC 2.7.10.1]
* KDR (129515852): LOW QUALITY PROTEIN: vascular endothelial growth factor receptor 2 [K05098; EC 2.7.10.1]
* MET (129502777): LOW QUALITY PROTEIN: hepatocyte growth factor receptor [K05099; EC 2.7.10.1]
* EPHA2 (129513869): ephrin type-A receptor 2 [K05103; EC 2.7.10.1]
* TEK (129494846): angiopoietin-1 receptor isoform X1 [K05121; EC 2.7.10.1]
* GRIN1 (129505656): glutamate receptor ionotropic, NMDA 1 isoform X1 [K05208]
* GRIN2A (129520006): glutamate receptor ionotropic, NMDA 2A isoform X1 [K05209]
* GRIN2B (129517144): glutamate receptor ionotropic, NMDA 2B [K05210]
* TBK1 (129511757): serine/threonine-protein kinase TBK1 isoform X1 [K05410; EC 2.7.11.10]
* VEGFA (129512852): vascular endothelial growth factor A [K05448]
* VEGFC (129515076): LOW QUALITY PROTEIN: vascular endothelial growth factor C [K05449]
* VEGFD (129518657): vascular endothelial growth factor D [K05449]
* PDGFD (129497471): platelet-derived growth factor D isoform X1 [K05450]
* PDGFC (129516878): platelet-derived growth factor C isoform X1 [K05450]
* CSF1 (129519645): macrophage colony-stimulating factor 1 isoform X1 [K05453]
* FLT3LG (129500409): fms-related tyrosine kinase 3 ligand [K05454]
* IGF1 (129516962): insulin-like growth factor I isoform X1 [K05459]
* HGF (129494407): hepatocyte growth factor isoform X1 [K05460]
* KITLG (129516966): kit ligand isoform X1 [K05461]
* EFNA5 (129503309): ephrin-A5 isoform X1 [K05462]
* EFNA1 (129508772): ephrin-A1 isoform X1 [K05462]
* EFNA3 (129508774): ephrin-A3 isoform X1 [K05462]
* EFNA4 (129508775): ephrin-A4 [K05462]
* EFNA2 (129521322): ephrin-A2 [K05462]
* ANGPT1 (129502348): angiopoietin 1 [K05465]
* ANGPT2 (129515819): angiopoietin 2 [K05466]
* ANGPT4 (129494973): angiopoietin 4 [K05467]
* AFDN (129499893): afadin isoform X1 [K05702]
* TIAM1 (129501991): rho guanine nucleotide exchange factor TIAM1 [K05731]
* PAK3 (129517725): serine/threonine-protein kinase PAK 3 isoform X1 [K05733; EC 2.7.11.1]
* PAK4 (129499847): serine/threonine-protein kinase PAK 4 [K05734; EC 2.7.11.1]
* PAK6 (129504229): serine/threonine-protein kinase PAK 6 isoform X1 [K05735; EC 2.7.11.1]
* PAK5 (129496131): serine/threonine-protein kinase PAK 5 [K05736; EC 2.7.11.1]
* PLCG2 (129497753): 1-phosphatidylinositol 4,5-bisphosphate phosphodiesterase gamma-2 [K05859; EC 3.1.4.11]
* PLCE1 (129493759): 1-phosphatidylinositol 4,5-bisphosphate phosphodiesterase epsilon-1 isoform X1 [K05860; EC 3.1.4.11]
* SHC1 (129508769): SHC-transforming protein 1 isoform X1 [K06279]
* ABL1 (129509941): tyrosine-protein kinase ABL1 isoform X1 [K06619; EC 2.7.10.2]
* 129517984: LOW QUALITY PROTEIN: tyrosine-protein kinase ABL1-like [K06619; EC 2.7.10.2]
* IKBKB (129515857): inhibitor of nuclear factor kappa-B kinase subunit beta isoform X1 [K07209; EC 2.7.11.10]
* IKBKG (129517602): NF-kappa-B essential modulator isoform X1 [K07210]
* 129497322: tyrosine-protein phosphatase non-receptor type 11-like [K07293; EC 3.1.3.48]
* PTPN11 (129507762): tyrosine-protein phosphatase non-receptor type 11 [K07293; EC 3.1.3.48]
* 129511715: tyrosine-protein kinase ZAP-70 [K07360; EC 2.7.10.2]
* LAT (129519697): linker for activation of T-cells family member 1 isoform X1 [K07362]
* GNB3 (129503454): guanine nucleotide-binding protein G(I)/G(S)/G(T) subunit beta-3 [K07825]
* GNG2 (129496421): guanine nucleotide-binding protein G(I)/G(S)/G(O) subunit gamma-2 [K07826]
* KRAS (129505561): GTPase KRas isoform X1 [K07827]
* NRAS (129501466): GTPase NRas [K07828]
* RRAS (129500260): ras-related protein R-Ras [K07829]
* RRAS2 (129504807): ras-related protein R-Ras2 isoform X1 [K07830]
* MRAS (129507169): ras-related protein M-Ras [K07831]
* RALA (129494120): ras-related protein Ral-A [K07834]
* RALB (129503858): ras-related protein Ral-B [K07835]
* RAP1B (129511430): ras-related protein Rap-1b [K07836]
* RAC2 (129511656): ras-related C3 botulinum toxin substrate 2 isoform X1 [K07860]
* RAC3 (129513923): ras-related C3 botulinum toxin substrate 3 isoform X1 [K07861]
* RAB5A (129507132): ras-related protein Rab-5A [K07887]
* RAB5B (129511446): ras-related protein Rab-5B [K07888]
* RAB5C (129517291): ras-related protein Rab-5C [K07889]
* ARF6 (129496182): ADP-ribosylation factor 6 [K07941]
* RASSF5 (129515088): Ras association domain-containing protein 5 [K08015]
* RAPGEF5 (129502769): Rap guanine nucleotide exchange factor 5 [K08019]
* NF1 (129504372): neurofibromin 1 [K08052]
* RASA2 (129507037): Ras GTPase-activating protein 2 [K08053]
* GAB2 (129506631): GRB2-associated-binding protein 2 [K08091]
* RALGDS (129513831): ral guanine nucleotide dissociation stimulator isoform X1 [K08732]
* RALBP1 (129508971): ralA-binding protein 1 [K08773]
* TGFA (129511504): protransforming growth factor alpha [K08774]
* ABL2 (129505901): abelson tyrosine-protein kinase 2 [K08887; EC 2.7.10.2]
* REL (129512032): c-Rel proto-oncogene protein [K09254]
* GAB1 (129504382): GRB2-associated-binding protein 1 isoform X1 [K09593]
* RASSF1 (129522281): Ras association domain-containing protein 1 [K09850]
* BRAP (129507657): BRCA1-associated protein [K10632; EC 2.3.2.27]
* 129514977: T cell receptor alpha chain V region [K10784]
* RASGRF2 (129521071): Ras-specific guanine nucleotide-releasing factor 2 [K12326]
* FOXO4 (129518866): forkhead box protein O4 [K12358]
* RASGRP2 (129503115): RAS guanyl-releasing protein 2 isoform X1 [K12361]
* RASGRP3 (129511099): ras guanyl-releasing protein 3 [K12362]
* RASGRP4 (129500647): RAS guanyl-releasing protein 4 [K12363]
* RASA3 (129516412): Ras GTPase-activating protein 3 [K12380]
* NTF4 (129500456): neurotrophin 4 [K12457]
* PLA1A (129503621): phosphatidylserine sn-1 acylhydrolase [K13618; EC 3.1.1.111]
* IGF2 (129503212): insulin-like growth factor 2 [K13769]
* KSR1 (129507583): kinase suppressor of Ras 1 [K14958]
* PLA2G4B (129504094): cytosolic phospholipase A2 beta [K16342; EC 3.1.1.4]
* PLA2G4E (129504214): cytosolic phospholipase A2 epsilon isoform X1 [K16342; EC 3.1.1.4]
* PLA2G4D (129504267): LOW QUALITY PROTEIN: cytosolic phospholipase A2 delta [K16342; EC 3.1.1.4]
* PLA2G4F (129504273): cytosolic phospholipase A2 zeta [K16342; EC 3.1.1.4]
* PLA2G4A (129506021): cytosolic phospholipase A2 [K16342; EC 3.1.1.4]
* PLA2G6 (129511663): 85\/88 kDa calcium-independent phospholipase A2 isoform X1 [K16343; EC 3.1.1.4]
* PLAAT3 (129503025): phospholipase A and acyltransferase 3 isoform X1 [K16817; EC 3.1.1.32, 3.1.1.4]
* VEGFB (129500583): vascular endothelial growth factor B isoform X1 [K16858]
* PGF (129496428): placenta growth factor [K16859]
* PDGFB (129512083): platelet-derived growth factor subunit B isoform X1 [K17386]
* SHC2 (129522289): SHC-transforming protein 2 [K17447]
* SHC3 (129500459): SHC-transforming protein 3 isoform X1 [K17448]
* SHC4 (129506392): SHC-transforming protein 4 [K17449]
* RASA4B (129520137): Ras GTPase-activating protein 4 [K17630]
* SYNGAP1 (129512606): Ras/Rap GTPase-activating protein SynGAP [K17631]
* RASAL1 (129507677): RAS protein activator-like 1 [K17632]
* RASAL2 (129505909): RAS protein activator-like 2 [K17633]
* RASAL3 (129521368): RAS protein activator-like 3 [K17634]
* RGL1 (129505898): ral guanine nucleotide dissociation stimulator-like 1 [K17635]
* RGL2 (129512538): ral guanine nucleotide dissociation stimulator-like 2 [K17636]
* EXOC2 (129507944): exocyst complex component 2 isoform X1 [K17637]
* RIN1 (129503216): ras and Rab interactor 1 [K17638]
* FGF1 (129514194): fibroblast growth factor 1 isoform X1 [K18496]
* FGF2 (129504328): fibroblast growth factor 2 [K18497]
* KSR2 (129508099): kinase suppressor of Ras 2 [K18529; EC 2.7.11.1]
* SHOC2 (129523444): leucine-rich repeat protein SHOC2 [K19613]
* PRKCB (129519978): protein kinase C beta type isoform X1 [K19662; EC 2.7.11.13]
* PRKCG (129500385): protein kinase C gamma type [K19663; EC 2.7.11.13]
* ETS2 (129502062): C-ets-2 [K21932]
* FGF23 (129503368): fibroblast growth factor 23 [K22428]
* FGF21 (129499873): fibroblast growth factor 21 [K22429]
* FGF19 (129503174): fibroblast growth factor 19 [K22603]
* RALGAPA1 (129499559): ral GTPase-activating protein subunit alpha-1 isoform X1 [K25768]
* RALGAPA2 (129522953): ral GTPase-activating protein subunit alpha-2 isoform X1 [K25768]
* RALGAPB (129523401): ral GTPase-activating protein subunit beta isoform X1 [K25769]
